Transferases: transferring nitrogenous groups (EC 2.6) in the metabolic network seed_Seed158879_1 of Staphylococcus aureus (strain N315)

- N-Succinyl-L-2,6-diaminoheptanedioate:2-oxoglutarate amino-transferase (rxn03087): 2-oxoglutarate + N-succinyl-(2S,6S)-2,6-diaminopimelate <=> (S)-2-succinylamino-6-oxoheptanedioate + L-glutamate [cytoplasm]. Genes: peg.2433. EC 2.6.1.17
- L-Phenylalanine:2-oxoglutarate aminotransferase (rxn00493): 2-oxoglutarate + L-phenylalanine <=> 3-phenylpyruvate + L-glutamate [cytoplasm]. Genes: peg.2557 and peg.695. EC 2.6.1.1, 2.6.1.42, 2.6.1.57, 2.6.1.9
- L-tyrosine:2-oxoglutarate aminotransferase (rxn00527): 2-oxoglutarate + L-tyrosine <=> 3-(4-hydroxyphenyl)pyruvate + L-glutamate [cytoplasm]. Genes: peg.2557 and peg.695. EC 2.6.1.1, 2.6.1.5, 2.6.1.57, 2.6.1.9
- L-glutamine:D-fructose-6-phosphate isomerase (deaminating) (rxn00555): beta-D-fructose 6-phosphate + L-glutamine <=> alpha-D-glucosamine 6-phosphate + L-glutamate [cytoplasm]. Genes: peg.2030. EC 2.6.1.16
- L-arogenate:2-oxoglutarate aminotransferase (rxn01270): L-aspartate + prephenate <=> oxaloacetate + L-arogenate [cytoplasm]. Genes: peg.695. EC 2.6.1.1, 2.6.1.78
- 4-Hydroxy-L-glutamate:2-oxoglutarate aminotransferase (rxn02339): 4-hydroxy-2-oxoglutarate + L-glutamate <=> 2-oxoglutarate + (4S)-4-hydroxy-L-glutamate [cytoplasm]. Genes: peg.1805. EC 2.6.1.23
- S-Adenosyl-L-methionine:8-amino-7-oxononanoate aminotransferase (rxn02312): (7R,8S)-7,8-diammoniononanoate + S-adenosyl-4-methylsulfanyl-2-oxobutanoate <=> S-adenosyl-L-methionine + (8S)-8-amino-7-oxononanoate [cytoplasm]. Genes: peg.2299. EC 2.6.1.62
- 3-Phosphoserine:2-oxoglutarate aminotransferase (rxn02914): O-phospho-L-serine + 2-oxoglutarate <=> 3-phosphooxypyruvate + L-glutamate [cytoplasm]. Genes: peg.1595. EC 2.6.1.52
- L-Isoleucine:2-oxoglutarate aminotransferase (rxn01575): (S)-3-methyl-2-oxopentanoate + L-glutamate <=> L-isoleucine + 2-oxoglutarate [cytoplasm]. Genes: peg.526. EC 2.6.1.42
- L-Aspartate:2-oxoglutarate aminotransferase (rxn00260): L-aspartate + 2-oxoglutarate <=> oxaloacetate + L-glutamate [cytoplasm]. Genes: peg.1805. EC 2.6.1.1
- L-Leucine:2-oxoglutarate aminotransferase (rxn00806): L-leucine + 2-oxoglutarate <=> 4-methyl-2-oxopentanoate + L-glutamate [cytoplasm]. Genes: peg.526. EC 2.6.1.42
- N2-Acetyl-L-ornithine:2-oxoglutarate aminotransferase (rxn01637): N-acetyl-L-glutamate 5-semialdehyde + L-glutamate <=> 2-oxoglutarate + N(2)-acetyl-L-ornithine [cytoplasm]. Genes: peg.183. EC 2.6.1.11
- R04467 (rxn03086): 2-oxoglutarate + N-acetyl-(2S,6S)-2,6-diaminopimelate <=> L-2-acetamido-6-oxoheptanedioate + L-glutamate [cytoplasm]. Genes: peg.930. EC 2.6.1.-
- chorismate:L-glutamine aminotransferase (rxn01257): 4-amino-4-deoxychorismate + L-glutamate <=> chorismate + L-glutamine [cytoplasm]. Genes: peg.1243 or (peg.684 and peg.685). EC 2.6.1.85
- D-Alanine:2-oxoglutarate aminotransferase (rxn00849): D-alanine + 2-oxoglutarate <=> pyruvate + D-glutamate [cytoplasm]. Genes: peg.1622. EC 2.6.1.21
- 5-Amino-2-oxopentanoate:2-oxoglutarate aminotransferase (rxn02320): 2-oxoglutarate + L-histidinol phosphate <=> 3-(imidazol-4-yl)-2-oxopropyl phosphate + L-glutamate [cytoplasm]. Genes: peg.2557 and peg.695. EC 2.6.1.9
- L-Valine:2-oxoglutarate aminotransferase (rxn00903): L-valine + 2-oxoglutarate <=> 3-methyl-2-oxobutanoate + L-glutamate [cytoplasm]. Genes: peg.526. EC 2.6.1.42
